tRNA modification in Desulfobacter BMAN-1

Genome GCA_028768525.1 (Thermodesulfobacteriota); 41 of 67 orthologous groups present.

- DusA, tRNA-dihydrouridine synthase (COG0042; EC 1.3.1.91): HUN04_08990 (WDP89839.1, 326 aa), HUN04_09035 (WDP89846.1, 323 aa), HUN04_21270 (WDP92110.1, 347 aa)
- MiaA, tRNA A37 N6-isopentenylltransferase MiaA (COG0324; EC 2.5.1.75): HUN04_02595 (WDP88683.1, 303 aa)
- MiaB, tRNA A37 methylthiotransferase MiaB (COG0621; EC 2.8.4.3): HUN04_02895 (WDP93141.1, 439 aa), HUN04_03135 (WDP88780.1, 439 aa), HUN04_15810 (WDP91080.1, 444 aa)
- TsaB, tRNA A37 threonylcarbamoyladenosine modification protein TsaB (COG1214): HUN04_04015 (WDP88942.1, 231 aa)
- TsaC, tRNA A37 threonylcarbamoyladenosine synthetase subunit TsaC/SUA5/YrdC (COG0009; EC 2.7.7.87): HUN04_03175 (WDP88788.1, 202 aa), HUN04_22920 (WDP92417.1, 215 aa)
- TsaD, tRNA A37 threonylcarbamoyltransferase TsaD (COG0533; EC 2.3.1.234): HUN04_04590 (WDP89045.1, 332 aa)
- TsaE, tRNA A37 threonylcarbamoyladenosine biosynthesis protein TsaE (COG0802): HUN04_07795 (WDP89628.1, 159 aa)
- TcdA, tRNA A37 threonylcarbamoyladenosine dehydratase (COG1179): HUN04_12825 (WDP93280.1, 184 aa), HUN04_21570 (WDP92166.1, 245 aa)
- TrmB, tRNA G46 N7-methylase TrmB (COG0220; EC 2.1.1.33): HUN04_18660 (WDP91612.1, 221 aa)
- TrmD, tRNA G37 N-methylase TrmD (COG0336; EC 2.1.1.228): HUN04_24335 (WDP92678.1, 250 aa)
- MnmA, tRNA U34 2-thiouridine synthase MnmA/TrmU, contains the PP-loop ATPase domain (COG0482; EC 2.8.1.13): HUN04_03130 (WDP88779.1, 347 aa), HUN04_24365 (WDP92684.1, 337 aa)
- MnmE, tRNA U34 5-carboxymethylaminomethyl modifying GTPase MnmE/TrmE (COG0486): HUN04_16100 (WDP91135.1, 459 aa)
- MnmG, tRNA U34 5-carboxymethylaminomethyl modifying enzyme MnmG/GidA (COG0445): HUN04_18575 (WDP91595.1, 627 aa)
- PcnB, tRNA nucleotidyltransferase/poly(A) polymerase (COG0617; EC 2.7.7.72): HUN04_00150 (WDP88243.1, 891 aa), HUN04_18530 (WDP91588.1, 440 aa)
- QueA, S-adenosylmethionine:tRNA-ribosyltransferase-isomerase (queuine synthetase) (COG0809; EC 2.4.99.17): HUN04_24180 (WDP92650.1, 354 aa)
- QueC, 7-cyano-7-deazaguanine synthase (queuosine biosynthesis) (COG0603; EC 6.3.4.20): HUN04_07250 (WDP89526.1, 230 aa)
- QueD, 6-pyruvoyl-tetrahydropterin synthase (COG0720; EC 4.1.2.50): HUN04_07240 (WDP93196.1, 134 aa), HUN04_18545 (WDP91591.1, 130 aa), HUN04_21620 (WDP92176.1, 128 aa)
- QueE, 7-carboxy-7-deazaguanine synthase NrdG/QueE (COG0602; EC:4.3.99.3): HUN04_07245 (WDP93197.1, 202 aa)
- QueFC, NADPH-dependent 7-cyano-7-deazaguanine reductase QueF, C-terminal domain (COG0780; EC 1.7.1.13): HUN04_07255 (WDP89527.1, 275 aa)
- QueG, Epoxyqueuosine reductase QueG (queuosine biosynthesis) (COG1600; EC 1.17.99.6): HUN04_18920 (WDP91661.1, 554 aa)
- Gcd14, tRNA A58 N-methylase Trm61 (COG2519; EC 2.1.1.220): HUN04_10280 (WDP90076.1, 291 aa)
- SpoU, tRNA G18 (ribose-2'-O)-methylase SpoU (COG0566; EC 2.1.1.34): HUN04_04355 (WDP89005.1, 269 aa), HUN04_10520 (WDP90115.1, 185 aa), HUN04_13240 (WDP90606.1, 168 aa), HUN04_19130 (WDP91701.1, 267 aa)
- TadA, tRNA(Arg) A34 adenosine deaminase TadA (COG0590; EC 3.5.4.33): HUN04_01665 (WDP88516.1, 155 aa), HUN04_17735 (WDP91439.1, 173 aa), HUN04_26055 (WDP92997.1, 164 aa)
- RluF, tRNA(Tyr)-35 pseudouridylate synthase RluF (COG1187): HUN04_00140 (WDP88241.1, 241 aa)
- Tgt, Queuine/archaeosine tRNA-ribosyltransferase (COG0343; EC 2.4.2.29): HUN04_24185 (WDP92651.1, 377 aa)
- TiaS, tRNA(Ile2) C34 agmatinyltransferase TiaS (COG1571; EC 6.3.4.22): HUN04_18850 (WDP91647.1, 250 aa)
- TilS, tRNA(Ile)-lysidine synthase TilS/MesJ or tRNA-C32 2-thiocytidine synthase TtcA (COG0037; EC 6.3.4.19;EC 2.8.1.-): HUN04_04000 (WDP88939.1, 248 aa), HUN04_08305 (WDP89714.1, 432 aa), HUN04_12195 (WDP90413.1, 357 aa)
- Trm4, tRNA-C34 or C48 C5-methylase Trm4/Trm9 (COG0144; EC:2.1.1.229;EC 2.1.1.-): HUN04_02840 (WDP88726.1, 465 aa)
- Trm7, tRNA-C32/G34 (ribose-2'-O)-methylase Trm7 (COG0293; EC 2.1.1.205): HUN04_17570 (WDP91411.1, 212 aa)
- TrmA, tRNA/tmRNA/rRNA uracil-C5-methylase, TrmA/RlmC/RlmD family (COG2265; EC 2.1.1.35;EC 2.1.1.189;EC 2.1.1.190): HUN04_03535 (WDP88855.1, 462 aa), HUN04_15980 (WDP91112.1, 210 aa)
- TrmJ, tRNA-C32,U32 (ribose-2'-O)-methylase TrmJ or a related methyltransferase (COG0565; EC 2.1.1.200): HUN04_07220 (WDP89522.1, 253 aa)
- CmoB, tRNA-U34 carboxymethyltransferase CmoB (COG0500; EC 2.5.1.-): HUN04_10900 (WDP90182.1, 193 aa), HUN04_22030 (WDP92253.1, 357 aa)
- CmoM, tRNA-U34 5-carboxymethoxyuridine methylase CmoM (COG2227; EC:2.1.1.-): HUN04_02410 (WDP88650.1, 408 aa), HUN04_03930 (WDP88925.1, 335 aa), HUN04_06415 (WDP89376.1, 238 aa), HUN04_06615 (WDP89412.1, 321 aa), HUN04_08455 (WDP89739.1, 461 aa), HUN04_14290 (WDP90802.1, 297 aa), HUN04_16745 (WDP91254.1, 277 aa), HUN04_20180 (WDP91902.1, 260 aa)
- TapT, tRNA-U47 aminocarboxypropyltransferase TapT (COG1187; EC:2.5.1.25): HUN04_00140 (WDP88241.1, 241 aa)
- TrmN6, tRNA1(Val) A37 N6-methylase TrmN6 (COG4123; EC 2.1.1.223): HUN04_04165 (WDP88970.1, 240 aa)
- TrmO, tRNA (Thr-GGU) A37 N6-methylase (COG1720; EC 2.1.1.-): HUN04_14415 (WDP90822.1, 174 aa), HUN04_20590 (WDP91983.1, 176 aa), HUN04_20670 (WDP91998.1, 235 aa)
- TrmR, tRNA 5-hydroxyU34 O-methylase TrmR/YrrM (COG4122; EC 2.1.1.-): HUN04_05680 (WDP89247.1, 207 aa)
- Trm14, tRNA-G6 N2-methylase Trm14 (COG0116; EC 2.1.1.256): HUN04_09370 (WDP89906.1, 411 aa), HUN04_12665 (WDP90498.1, 401 aa)
- TruA, tRNA-U38,U39,U40 pseudouridine synthase TruA (COG0101; EC 5.4.99.12): HUN04_00125 (WDP93102.1, 239 aa), HUN04_13520 (WDP90658.1, 257 aa)
- TruB, tRNA-U55 pseudouridine synthase TruB (COG0130; EC 5.4.99.25): HUN04_17790 (WDP91448.1, 303 aa)
- Tyw1, Wyosine [tRNA(Phe)-imidazoG37] synthetase (COG0731; EC 4.1.3.44): HUN04_13825 (WDP90716.1, 320 aa), HUN04_19835 (WDP91835.1, 323 aa)
Not found in this genome: MiaE (COG4445), Bud32 (COG3642), Pcc1 (COG2892), Trm11 (COG1041), MnmC (COG4121), CCA1 (COG1746), Cgi121 (COG1617), Pus10 (COG1258), SEN2 (COG1676), SelU (COG2603), Tan1 (COG1818), Thg1 (COG4021), TmcA (COG1444), TmcAL (COG1323), Trl1 (COG5324), Trm5 (COG2520), TrmFO (COG1206), Dcm (COG0270), TrmK (COG2384), TrmL (COG0219), TrmY (COG1901), Trm1 (COG1867), Trm10 (COG2419), TruD (COG0585), Tyw3 (COG1590),  (COG2117)
